Biosynthesis of siderophore group nonribosomal peptides - Paenibacillus marchantiae
KEGG pathway pmah01053
Organism: Paenibacillus marchantiae (Prokaryotes > Bacteria > Bacilli > Paenibacillus)
Genes are placed on KEGG's reference pathway by orthology. The organism may not use every step.
Class: Metabolism > Metabolism of terpenoids and polyketides

## Reactions
- Chorismate <=> Isochorismate (R01717, EC 5.4.4.2). Catalysed by isochorismate synthase: dhbC (PTQ21_04245).
- Isochorismate => (2S,3S)-2,3-Dihydro-2,3-dihydroxybenzoate. Isochorismate + H2O <=> (2S,3S)-2,3-Dihydro-2,3-dihydroxybenzoate + Pyruvate (R03037, EC 3.3.2.1). Catalysed by bifunctional isochorismate lyase / aryl carrier protein: PTQ21_04235.
- (2S,3S)-2,3-Dihydro-2,3-dihydroxybenzoate => 2,3-Dihydroxybenzoate. (2S,3S)-2,3-Dihydro-2,3-dihydroxybenzoate + NAD+ <=> 2,3-Dihydroxybenzoate + NADH + H+ (R01505, EC 1.3.1.28). Catalysed by 2,3-dihydro-2,3-dihydroxybenzoate dehydrogenase: PTQ21_04250.
- 2,3-Dihydroxybenzoate => Enterochelin. 6 ATP + 3 2,3-Dihydroxybenzoate + 3 L-Serine <=> Enterochelin + 6 AMP + 6 Diphosphate (R07644, EC 6.3.2.14). Catalysed by bifunctional isochorismate lyase / aryl carrier protein: PTQ21_04235; 2,3-dihydroxybenzoate---[aryl-carrier protein] ligase: PTQ21_04240.
- N-Citryl-spermidine => N8,N'8-Citryl-bis(spermidine). N-Citryl-spermidine + Spermidine + ATP <=> N8,N'8-Citryl-bis(spermidine) + AMP + Diphosphate (R12598, EC 6.3.2.-). Catalysed by 3,4-dihydroxybenzoyl-citryl-spermidine/N-citryl-spermidine--spermidine ligase: PTQ21_17805.
- N1-(3,4-Dihydroxybenzoyl)-N8-citryl spermidine => N1-(3,4-Dihydroxybenzoyl)-N8,N'8-citryl-bis(spermidine). N1-(3,4-Dihydroxybenzoyl)-N8-citryl spermidine + Spermidine + ATP <=> N1-(3,4-Dihydroxybenzoyl)-N8,N'8-citryl-bis(spermidine) + AMP + Diphosphate (R12599, EC 6.3.2.-). Catalysed by 3,4-dihydroxybenzoyl-citryl-spermidine/N-citryl-spermidine--spermidine ligase: PTQ21_17805.

## Other genes on the map
- PTQ21_04230: amino acid adenylation domain-containing protein [K04780; EC 6.2.1.66]
